Organism: Medicago truncatula
Source: MapMan bin assignment (PLAZA 5.0)

Genes assigned to this bin (2):
- Medtr4g029540
- Medtr8g006470

MapMan bin: Cell cycle organisation > germline development > male germ cell division > transcription factor (DUO1)
Identifier: 13.7.1.1
Parent bin: Cell cycle organisation > germline development > male germ cell division
